A KEGG organism pathway
Organism: Bergeyella cardium (Prokaryotes > Bacteria > Bacteroidota > Bergeyella)
Projected from a reference pathway through KEGG orthologs, so not all of it need apply to this organism.

Interactions and regulation (reference wiring, genes placed by orthology)
Key: -> activation, -| inhibition, => induced expression, =| repressed expression, --- binding, -+- dissociation, ..> indirect effect, -/- lost interaction, ... state change.
Orthophosphate is linked to DBX24_01755 [phoR] (relation type not given)

Genes
DBX24_01755: GHKL domain-containing protein [K07636; EC 2.7.13.3]
DBX24_01620: alkaline phosphatase [K01077; EC 3.1.3.1]
DBX24_03910: PDZ domain-containing protein [K04771; EC 3.4.21.107]
dnaA (DBX24_00005): chromosomal replication initiator protein DnaA [K02313]
DBX24_04820: glutamine synthetase type III [K01915; EC 6.3.1.2]
DBX24_07145: acetyl-CoA C-acyltransferase [K00626; EC 2.3.1.9]
rpoN (DBX24_04170): RNA polymerase factor sigma-54 [K03092]
DBX24_08415: glutaminase [K01425; EC 3.5.1.2]
DBX24_00725: c-type cytochrome [K08738]
ccoN (DBX24_03695): cytochrome-c oxidase, cbb3-type subunit I [K15862; EC 7.1.1.9]
DBX24_03685: c-type cytochrome [K00406]
DBX24_00490: TolC family protein [K12340]
DBX24_01370: TolC family protein [K12340]
DBX24_01985: TolC family protein [K12340]
DBX24_06235: TolC family protein [K12340]
DBX24_04610: gliding motility protein [K01991]
DBX24_08120: polysaccharide export protein [K01991]
DBX24_08760: low molecular weight phosphotyrosine protein phosphatase [K25307; EC 3.1.3.48]
DBX24_04615: polysaccharide biosynthesis tyrosine autokinase [K16692; EC 2.7.10.3]
DBX24_08125: polysaccharide biosynthesis tyrosine autokinase [K16692; EC 2.7.10.3]

This pathway is Two-component system - Bergeyella cardium.
KEGG pathway bcad02020
Class: Environmental Information Processing > Signal transduction
